Organism: Saccharum spontaneum
Source: MapMan bin assignment (PLAZA 5.0)

Genes assigned to this bin (9):
Sspon.03G0027700-1P, Sspon.03G0027700-2C, Sspon.06G0014630-1A, Sspon.06G0014630-2B, Sspon.06G0014630-3C, Sspon.06G0014630-4D, Sspon.07G0013220-1A, Sspon.07G0013220-1T, Sspon.07G0013220-2B

MapMan bin: Vesicle trafficking > exocytic trafficking > exocytosis regulation > Exocyst-associated SCD complex > component SCD2
Identifier: 22.5.2.1.2
Parent bin: Vesicle trafficking > exocytic trafficking > exocytosis regulation > Exocyst-associated SCD complex
